H2BC18: predicted functional interactions
Reactome functional interaction network. Organism: Homo sapiens.

H2BC18 has a predicted functional interaction (classifier score) with H1-1 (0.92), H1-2 (0.92), H2AC4 (0.93), H2AZ2 (0.90), H4C1 (0.91).